L-cysteine biosynthesis in Microdochium bolleyi

Class: Amino-acid biosynthesis. Proteins placed by automatic annotation (unreviewed entries).

Sub-pathway: L-cysteine from L-homocysteine and L-serine
Step 1 of 2: cystathionine beta-synthase (EC 4.2.1.22). Genes: Micbo1qcDRAFT_159807 (A0A136JBP4)
  L-homocysteine + L-serine = L,L-cystathionine + H2O [RHEA:10112]
